One subsystem of EMBL GEMs Phenylobacterium immobile ATCC 35973 strain E, a genome-scale metabolic model of Phenylobacterium immobile ATCC 35973 strain E: 3 reactions and 5 genes.
The model file names no subsystems; reactions are grouped by the subsystem or pathway that their identifiers have in BiGG, VMH, KEGG or MetaCyc, so a group may be only a fragment of its pathway.

1. Pyruvate carboxylase, EC 6.4.1.1
   ATP + Bicarbonate + Pyruvate -> ADP + H+ + Oxaloacetate + Phosphate  (cytosol)
   Genes: WP_091737365.1

2. Pyruvate dehydrogenase (dihydrolipoamide dehydrogenase) reversible, EC 1.8.1.4
   NAD+ + Dihydrolipoamide -> H+ + NADH + Lipoamide  (cytosol)
   Genes: WP_091735485.1 or WP_091739590.1 or WP_091740507.1

3. Oxoglutarate dehydrogenase (lipoamide), EC 1.2.4.2
   2-Oxoglutarate + H+ + Lipoamide <-> CO2 + S Succinyldihydrolipoamide  (cytosol)
   Genes: WP_091735491.1

Subsystem: TCA cycle